A KEGG organism pathway
Organism: Ureaplasma diversum (Prokaryotes > Bacteria > Mycoplasmatota > Ureaplasma)
Genes are placed on KEGG's reference pathway by orthology. The organism may not use every step.
Only part of this genome's gene assignments is listed here.

## Reactions
  Glutathione => Glutathione disulfide. Hydrogen peroxide + 2 Glutathione <=> Glutathione disulfide + 2 H2O (R00274, EC 1.11.1.9). Catalysed by glutathione peroxidase: JM47_01205.
  Cys-Gly => Glycine + L-Cysteine. Cys-Gly + H2O <=> L-Cysteine + Glycine (R00899, EC 3.4.11.1). Catalysed by leucyl aminopeptidase: JM47_00575.
  R-S-Cysteinylglycine => S-Substituted L-cysteine + Glycine. R-S-Cysteinylglycine + H2O <=> S-Substituted L-cysteine + Glycine (R04951, EC 3.4.11.1). Catalysed by leucyl aminopeptidase: JM47_00575.

Name of this pathway: Glutathione metabolism - Ureaplasma diversum
KEGG pathway ude00480
Class: Metabolism > Metabolism of other amino acids
